Pathway: Base excision repair - Hydra vulgaris (swiftwater hydra)
KEGG pathway hmg03410
Organism: Hydra vulgaris (swiftwater hydra) (Eukaryotes > Animals > other Eumetazoa > Cnidarians)
Projected from a reference pathway through KEGG orthologs, so not all of it need apply to this organism.
Class: Genetic Information Processing > Replication and repair

Base excision repair (BER) is the predominant DNA damage repair pathway for the processing of small base lesions, derived from oxidation and alkylation damages. BER is normally defined as DNA repair initiated by lesion-specific DNA glycosylases and completed by either of the two sub-pathways: short-patch BER where only one nucleotide is replaced and long-patch BER where 2-13 nucleotides are replaced. Each sub-pathway of BER relies on the formation of protein complexes that assemble at the site of the DNA lesion and facilitate repair in a coordinated fashion. This process of complex formation appears to provide an increase in specificity and efficiency to the BER pathway, thereby facilitating the maintenance of genome integrity by preventing the accumulation of highly toxic repair intermediates.

Genes
* LOC100201758 (100201758): N-glycosylase/DNA lyase isoform X1 [K03660; EC 3.2.2.-, 4.2.99.18]
* LOC100200675 (100200675): endonuclease III-like protein 1 isoform X1 [K10773; EC 3.2.2.-, 4.2.99.18]
* LOC100212522 (100212522): endonuclease 8-like 1 isoform X1 [K10567; EC 3.2.2.-, 4.2.99.18]
* LOC100207347 (100207347): uracil-DNA glycosylase isoform X1 [K03648; EC 3.2.2.27]
* LOC100205662 (100205662): adenine DNA glycosylase isoform X1 [K03575; EC 3.2.2.31]
* LOC100205338 (100205338): uncharacterized protein LOC100205338 isoform X3 [K10801; EC 3.2.2.-]
* LOC100203258 (100203258): G/T mismatch-specific thymine DNA glycosylase isoform X1 [K20813; EC 3.2.2.29]
* LOC100206585 (100206585): G/T mismatch-specific thymine DNA glycosylase [K20813; EC 3.2.2.29]
* LOC100201725 (100201725): DNA-(apurinic or apyrimidinic site) endonuclease isoform X1 [K10771; EC 3.1.11.2]
* LOC105843083 (105843083): bifunctional polynucleotide phosphatase/kinase [K08073; EC 3.1.3.32, 2.7.1.78]
* LOC100204246 (100204246): tyrosyl-DNA phosphodiesterase 1 isoform X1 [K10862; EC 3.1.4.-]
* LOC101240572 (101240572): poly [ADP-ribose] polymerase 1 isoform X1 [K24070; EC 2.4.2.30]
* LOC100205425 (100205425): poly [ADP-ribose] polymerase 2 isoform X1 [K28005; EC 2.4.2.30]
* LOC100202139 (100202139): protein mono-ADP-ribosyltransferase PARP3 isoform X1 [K10798; EC 2.4.2.-]
* LOC101241649 (101241649): protein mono-ADP-ribosyltransferase PARP4 isoform X1 [K10798; EC 2.4.2.-]
* LOC100202705 (100202705): poly(ADP-ribose) glycohydrolase isoform X1 [K07759; EC 3.2.1.143]
* LOC100199172 (100199172): ADP-ribosylhydrolase ARH3 isoform X1 [K11687; EC 3.2.1.143]
* LOC100206030 (100206030): aprataxin [K10863; EC 3.6.1.70, 3.6.1.71, 3.6.1.72]
* LOC100208145 (100208145): DNA repair protein XRCC1 isoform X1 [K10803]
* LOC100211228 (100211228): DNA polymerase subunit gamma-1 isoform X1 [K02332; EC 2.7.7.7]
* LOC101236307 (101236307): DNA ligase 3 isoform X1 [K10776; EC 6.5.1.1]
* LOC100200641 (100200641): DNA polymerase delta catalytic subunit isoform X1 [K02327; EC 2.7.7.7]
* LOC100214471 (100214471): DNA polymerase delta subunit 2 isoform X1 [K02328]
* LOC100207477 (100207477): DNA polymerase epsilon catalytic subunit A isoform X1 [K02324; EC 2.7.7.7]
* LOC100197376 (100197376): DNA polymerase epsilon subunit 2 isoform X1 [K02325; EC 2.7.7.7]
* LOC100213235 (100213235): DNA polymerase epsilon subunit 3 isoform X1 [K02326; EC 2.7.7.7]
* LOC100204143 (100204143): proliferating cell nuclear antigen [K04802]
* rfc1 (100190918): replication factor C large subunit [K10754]
* LOC100199898 (100199898): replication factor C subunit 2 isoform X1 [K10755]
* LOC100205184 (100205184): replication factor C subunit 4 isoform X1 [K10755]
* LOC100206290 (100206290): replication factor C subunit 3 [K10756]
* LOC100208083 (100208083): replication factor C subunit 5 isoform X1 [K10756]
* LOC101236243 (101236243): replication factor C subunit 5-like [K10756]
* LOC100200434 (100200434): flap endonuclease 1 [K04799; EC 3.1.-.-]
* LOC100206246 (100206246): DNA ligase 1 isoform X1 [K10747; EC 6.5.1.1, 6.5.1.6, 6.5.1.7]
